# Longevity regulating pathway - multiple species - Moschus berezovskii (Chinese forest musk deer)
KEGG pathway mbez04213
Organism: Moschus berezovskii (Chinese forest musk deer) (Eukaryotes > Animals > Mammals > Artiodactyla)
Projected from a reference pathway through KEGG orthologs, so not all of it need apply to this organism.
Class: Organismal Systems > Aging

Aging is a complex process of accumulation of molecular, cellular, and organ damage, leading to loss of function and increased vulnerability to disease and death. Despite the complexity of aging, recent work has shown that dietary restriction (DR) and genetic down-regulation of nutrient-sensing pathways, namely IIS (insulin/insulin-like growth factor signalling) and TOR (target-of- rapamycin) can substantially increase healthy life span of laboratory model organisms. These nutrient signaling pathways are conserved in various organisms. In worms, flies, and mammals, DR reduces signalling through IIS/TOR pathways, deactivating the PI3K/Akt/TOR intracellular signalling cascade and consequently activating the antiaging FOXO family transcription factor(s). In yeast, the effects of DR on life- span extension are associated with reduced activities of the TOR/Sch9 and Ras/PKA pathways and require the serine-threonine kinase Rim15 and transcription factors Gis1 and Msn2/4. These transcription factors (FOXO, DAF-16, Gis1, and Msn2/4) transactivate genes involved in resistance to oxidative stress, energy metabolism, DNA damage repair, glucose metabolism, autophagy and protection of proteins by chaperones.

## Interactions and regulation (reference wiring, genes placed by orthology)
- Key: -> activation, -| inhibition, => induced expression, =| repressed expression, --- binding, -+- dissociation, ..> indirect effect, -/- lost interaction, ... state change.
- INS -> INSR
- INSR -> IRS1 group (IRS1, IRS2, IRS4, 129545680 [IRS3])
- IRS1 group -> PIK3CB group (PIK3CB, PIK3CD, PIK3R3, PIK3R1, PIK3R2)
- PIK3CB group -> Phosphatidylinositol-3,4,5-trisphosphate
- Phosphatidylinositol-3,4,5-trisphosphate -> AKT2/AKT1/AKT3
- AKT2/AKT1/AKT3 -> ADCY1 group (ADCY1, ADCY2, ADCY3, ADCY4, ADCY5, ADCY6, ADCY7, ADCY8, ADCY9)
- AKT2/AKT1/AKT3 -| FOXO1/FOXO3 (phosphorylation)
- AKT2/AKT1/AKT3 -> MTOR/RPTOR/AKT1S1 (phosphorylation)
- AKT2/AKT1/AKT3 -> PRKAA2 group (PRKAA2, PRKAA1, PRKAB2, PRKAB1, PRKAG1, PRKAG3, PRKAG2) (indirect effect)
- ADCY1 group -> 3',5'-Cyclic AMP
- 3',5'-Cyclic AMP -> PRKACB/PRKACA
- PRKACB/PRKACA -| FOXO1/FOXO3 (phosphorylation)
- FOXO1/FOXO3 => SOD2; CAT; ATG5
- PRKAA2 group -| MTOR/RPTOR/AKT1S1
- MTOR/RPTOR/AKT1S1 -> RPS6KB1/RPS6KB2 (phosphorylation)
- IGF1 -> IGF1R
- IGF1R -> HRAS/KRAS/NRAS
- HRAS/KRAS/NRAS -> PIK3CB group
- INS/IGF1 -> IGF1R
- IGF1R -> IRS1; PIK3CB group
- IRS1 -> PIK3CB group
- AKT2/AKT1/AKT3 -| FOXO3 (phosphorylation)
- AKT2/AKT1/AKT3 -> MTOR/RPTOR (phosphorylation)
- FOXO3 => SOD2/SOD1; HSPA6 group (HSPA6, HSPA8, CRYAB, 129543099 [HSPA1_6_8], 129543100 [HSPA1_6_8], 129556947 [HSPA1_6_8])
- MTOR/RPTOR -> RPS6KB1/RPS6KB2 (phosphorylation)
- MTOR/RPTOR -| EIF4EBP2
- EIF4EBP2 => SOD2/SOD1; HSPA6 group
- SIRT1 -> FOXO1/FOXO3
- PRKAA2 group -| MTOR/RPTOR
- HDAC1 group (HDAC1, HDAC2, 129540795 [HDAC1_2], 129547056 [HDAC1_2], 129554506 [HDAC1_2], 129555979 [HDAC1_2], 129563241 [HDAC1_2]) -| SIRT1 (indirect effect)
- INSR -> IRS1; PIK3CB/PIK3CD
- IRS1 -> PIK3CB/PIK3CD
- PIK3CB/PIK3CD -> Phosphatidylinositol-3,4,5-trisphosphate
- RPS6KB1/RPS6KB2 -| FOXA2
- FOXA2 => SOD2; CAT
- FOXO3 => SOD2; CAT
- SIRT1 -> FOXO3

## Genes
- PIK3CB (129547146): phosphatidylinositol 4,5-bisphosphate 3-kinase catalytic subunit beta isoform isoform X1 [K00922; EC 2.7.1.153]
- PIK3CD (129551508): phosphatidylinositol 4,5-bisphosphate 3-kinase catalytic subunit delta isoform isoform X1 [K00922; EC 2.7.1.153]
- PIK3R3 (129540801): phosphatidylinositol 3-kinase regulatory subunit gamma isoform X1 [K02649]
- PIK3R1 (129553207): phosphatidylinositol 3-kinase regulatory subunit alpha [K02649]
- PIK3R2 (129559156): phosphatidylinositol 3-kinase regulatory subunit beta [K02649]
- HRAS (129548597): GTPase HRas isoform X1 [K02833]
- HSPA6 (129540977): heat shock 70 kDa protein 6 [K03283]
- 129543099: heat shock 70 kDa protein 1-like [K03283]
- 129543100: heat shock 70 kDa protein 1B [K03283]
- HSPA8 (129554454): heat shock cognate 71 kDa protein [K03283]
- 129556947: heat shock cognate 71 kDa protein-like [K03283]
- CLPB (129554634): ATP-dependent Clp protease ATP-binding subunit ClpB [K03695]
- CAT (129554746): catalase [K03781; EC 1.11.1.6]
- PRKACB (129540637): cAMP-dependent protein kinase catalytic subunit beta isoform X1 [K04345; EC 2.7.11.11]
- PRKACA (129558401): cAMP-dependent protein kinase catalytic subunit alpha isoform X1 [K04345; EC 2.7.11.11]
- AKT2 (129546814): RAC-beta serine/threonine-protein kinase [K04456; EC 2.7.11.1]
- AKT1 (129550706): RAC-alpha serine/threonine-protein kinase [K04456; EC 2.7.11.1]
- AKT3 (129551602): RAC-gamma serine/threonine-protein kinase isoform X1 [K04456; EC 2.7.11.1]
- INS (129548407): insulin [K04526]
- INSR (129558099): insulin receptor isoform X1 [K04527; EC 2.7.10.1]
- SOD2 (129560869): superoxide dismutase [Mn], mitochondrial [K04564; EC 1.15.1.1]
- SOD1 (129552765): superoxide dismutase [Cu-Zn] [K04565; EC 1.15.1.1]
- RPS6KB1 (129539357): ribosomal protein S6 kinase beta-1 isoform X1 [K04688; EC 2.7.11.1]
- RPS6KB2 (129548695): ribosomal protein S6 kinase beta-2 [K04688; EC 2.7.11.1]
- IGF1R (129550230): insulin-like growth factor 1 receptor isoform X1 [K05087; EC 2.7.10.1]
- IGF1 (129535856): insulin-like growth factor I isoform X1 [K05459]
- HDAC1 (129537916): histone deacetylase 1 isoform X1 [K06067; EC 3.5.1.98]
- 129540795: histone deacetylase 2-like [K06067; EC 3.5.1.98]
- 129547056: histone deacetylase 1-like [K06067; EC 3.5.1.98]
- 129554506: histone deacetylase 1-like [K06067; EC 3.5.1.98]
- 129555979: histone deacetylase 2-like [K06067; EC 3.5.1.98]
- HDAC2 (129560927): histone deacetylase 2 [K06067; EC 3.5.1.98]
- 129563241: histone deacetylase 2-like [K06067; EC 3.5.1.98]
- IRS2 (129556507): insulin receptor substrate 2 isoform X1 [K07187]
- PRKAA2 (129540466): 5'-AMP-activated protein kinase catalytic subunit alpha-2 isoform X1 [K07198; EC 2.7.11.31]
- PRKAA1 (129553297): 5'-AMP-activated protein kinase catalytic subunit alpha-1 [K07198; EC 2.7.11.31]
- PRKAB2 (129541115): 5'-AMP-activated protein kinase subunit beta-2 [K07199]
- PRKAB1 (129542622): 5'-AMP-activated protein kinase subunit beta-1 [K07199]
- PRKAG1 (129536744): 5'-AMP-activated protein kinase subunit gamma-1 isoform X1 [K07200]
- PRKAG3 (129537811): 5'-AMP-activated protein kinase subunit gamma-3 isoform X1 [K07200]
- PRKAG2 (129552799): 5'-AMP-activated protein kinase subunit gamma-2 isoform X1 [K07200]
- FOXO1 (129556309): forkhead box protein O1 [K07201]
- MTOR (129551531): serine/threonine-protein kinase mTOR isoform X1 [K07203; EC 2.7.11.1]
- RPTOR (129544632): LOW QUALITY PROTEIN: regulatory-associated protein of mTOR [K07204]
- KRAS (129537164): GTPase KRas isoform X1 [K07827]
- NRAS (129541808): GTPase NRas [K07828]
- FOXA2 (129559248): hepatocyte nuclear factor 3-beta [K08035]
- ADCY1 (129552085): adenylate cyclase type 1 [K08041; EC 4.6.1.1]
- ADCY2 (129553378): adenylate cyclase type 2 [K08042; EC 4.6.1.1]
- ADCY3 (129539229): adenylate cyclase type 3 [K08043; EC 4.6.1.1]
- ADCY4 (129562463): adenylate cyclase type 4 [K08044; EC 4.6.1.1]
- ADCY5 (129536585): adenylate cyclase type 5 [K08045; EC 4.6.1.1]
- ADCY6 (129535859): adenylate cyclase type 6 isoform X1 [K08046; EC 4.6.1.1]
- ADCY7 (129547117): adenylate cyclase type 7 isoform X1 [K08047; EC 4.6.1.1]
- ADCY8 (129560440): adenylate cyclase type 8 [K08048; EC 4.6.1.1]
- ADCY9 (129545325): adenylate cyclase type 9 [K08049; EC 4.6.1.1]
- ATG5 (129560712): autophagy protein 5 [K08339]
- FOXO3 (129561025): forkhead box protein O3 [K09408]
- CRYAB (129554322): alpha-crystallin B chain [K09542]
- SIRT1 (129555789): NAD-dependent protein deacetylase sirtuin-1 [K11411; EC 2.3.1.286]
- IRS1 (129537506): insulin receptor substrate 1 [K16172]
- AKT1S1 (129546527): proline-rich AKT1 substrate 1 isoform X1 [K16184]
- 129545680: insulin receptor substrate 3 [K17445]
- IRS4 (129564117): LOW QUALITY PROTEIN: insulin receptor substrate 4 [K17446]
- EIF4EBP2 (129555753): eukaryotic translation initiation factor 4E-binding protein 2 [K18644]
